Purine and Pyrimidine Biosynthesis in Demequina aestuarii NBRC 106260
Subsystem of EMBL GEMs Demequina aestuarii NBRC 106260, a genome-scale metabolic model of Demequina aestuarii NBRC 106260. It holds 22 reactions and 22 genes.
The model file names no subsystems; reactions are grouped by the subsystem or pathway that their identifiers have in BiGG, VMH, KEGG or MetaCyc, so a group may be only a fragment of its pathway.

reaction | equation | compartment | EC | gene rule | PMID
Adenylosuccinate synthase | L-Aspartate + GTP + IMP → N6-(1,2-Dicarboxyethyl)-AMP + GDP + 2 H+ + Phosphate | cytosol | 6.3.4.4 | WP_062137555.1 | -
Adenylsuccinate lyase | N6-(1,2-Dicarboxyethyl)-AMP ⇌ AMP + Fumarate | cytosol | 4.3.2.2 | WP_062137677.1 | -
Adenylosuccinate lyase | (S)-2-[5-Amino-1-(5-phospho-D-ribosyl)imidazole-4-carboxamido]succinate ⇌ 5-Amino-1-(5-Phospho-D-ribosyl)imidazole-4-carboxamide + Fumarate | cytosol | 4.3.2.2 | WP_062137677.1 | -
Phosphoribosylaminoimidazolecarboxamide formyltransferase | 10-Formyltetrahydrofolate + 5-Amino-1-(5-Phospho-D-ribosyl)imidazole-4-carboxamide ⇌ 5-Formamido-1-(5-phospho-D-ribosyl)imidazole-4-carboxamide + 5,6,7,8-Tetrahydrofolate | cytosol | 2.1.2.3 | WP_062131773.1 | -
IMP cyclohydrolase | H2O + IMP ⇌ 5-Formamido-1-(5-phospho-D-ribosyl)imidazole-4-carboxamide | cytosol | 3.5.4.10 | WP_062131773.1 | -
Phosphoribosylglycinamide formyltransferase | 10-Formyltetrahydrofolate + N1-(5-Phospho-D-ribosyl)glycinamide ⇌ N2-Formyl-N1-(5-phospho-D-ribosyl)glycinamide + H+ + 5,6,7,8-Tetrahydrofolate | cytosol | 2.1.2.2 | WP_084631147.1 | -
Phosphoribosylformylglycinamidine synthase | ATP + N2-Formyl-N1-(5-phospho-D-ribosyl)glycinamide + L-Glutamine + H2O → ADP + 2-(Formamido)-N1-(5-phospho-D-ribosyl)acetamidine + L-Glutamate + H+ + Phosphate | cytosol | 6.3.5.3 | WP_062137425.1 and WP_062137533.1 | -
Phosphoribosylaminoimidazole synthase | ATP + 2-(Formamido)-N1-(5-phospho-D-ribosyl)acetamidine → ADP + 5-amino-1-(5-phospho-D-ribosyl)imidazole + 2 H+ + Phosphate | cytosol | 6.3.3.1 | WP_062137408.1 | -
Aspartate carbamoyltransferase | L-Aspartate + Carbamoyl phosphate → N-Carbamoyl-L-aspartate + H+ + Phosphate | cytosol | 2.1.3.2 | WP_062133672.1 | -
Dihydroorotase | (S)-Dihydroorotate + H2O ⇌ N-Carbamoyl-L-aspartate + H+ | cytosol | 3.5.2.3 | WP_084631359.1 or WP_084631912.1 | -
CTP synthase (glutamine) | ATP + L-Glutamine + H2O + UTP → ADP + CTP + L-Glutamate + 2 H+ + Phosphate | cytosol | 6.3.4.2 | WP_062134291.1 | -
Dihydoorotic acid dehydrogenase (quinone8) | (S)-Dihydroorotate + Ubiquinone-8 → Orotate + Ubiquinol-8 | cytosol | - | WP_062133341.1 | -
Orotate phosphoribosyltransferase | Orotidine 5'-phosphate + Diphosphate ⇌ Orotate + 5-Phospho-alpha-D-ribose 1-diphosphate | cytosol | 2.4.2.10 | WP_062137576.1 | -
Glutamine phosphoribosyldiphosphate amidotransferase | L-Glutamine + H2O + 5-Phospho-alpha-D-ribose 1-diphosphate → L-Glutamate + Diphosphate + 5-Phospho-beta-D-ribosylamine | cytosol | 2.4.2.14 | WP_062134570.1 or WP_062137411.1 | -
Phosphoribosylglycinamide synthase | ATP + Glycine + 5-Phospho-beta-D-ribosylamine ⇌ ADP + N1-(5-Phospho-D-ribosyl)glycinamide + H+ + Phosphate | cytosol | 6.3.4.13 | WP_062137552.1 | -
Dihydroorotic acid (menaquinone-8) | (S)-Dihydroorotate + Menaquinone 8 → Menaquinol 8 + Orotate | cytosol | - | WP_062133341.1 | -
Dihydoorotic acid dehydrogenase  irreversible | (S)-Dihydroorotate + O2 → Hydrogen peroxide + Orotate | cytosol | 1.3.99.11 | WP_062134008.1 | -
IMP dehydrogenase | H2O + IMP + NAD+ → H+ + NADH + Xanthosine 5'-phosphate | cytosol | 1.1.1.205 | WP_062131657.1 | -
GMP synthase | ATP + Ammonium + Xanthosine 5'-phosphate → AMP + GMP + 2 H+ + Diphosphate | cytosol | 6.3.5.2 | WP_062131674.1 | -
GMP synthase | ATP + L-Glutamine + H2O + Xanthosine 5'-phosphate → AMP + L-Glutamate + GMP + 2 H+ + Diphosphate | cytosol | 6.3.5.2 | WP_062131674.1 or WP_062131718.1 | -
Orotidine-5'-phosphate decarboxylase | H+ + Orotidine 5'-phosphate → CO2 + UMP | cytosol | 4.1.1.23 | WP_084631362.1 | -
Phosphoribosylaminoimidazolesuccinocarboxamide synthase | 5-amino-1-(5-phospho-D-ribosyl)imidazole-4-carboxylate + L-Aspartate + ATP → (S)-2-[5-Amino-1-(5-phospho-D-ribosyl)imidazole-4-carboxamido]succinate + ADP + H+ + Phosphate | cytosol | 6.3.2.6 | WP_062137549.1 | -

Genes: WP_062137677.1, WP_062137555.1, WP_062131773.1, WP_062133672.1, WP_062134291.1, WP_062133341.1, WP_062134008.1, WP_084631359.1, WP_084631912.1, WP_084631147.1, WP_062134570.1, WP_062137411.1, WP_062131674.1, WP_062131718.1, WP_062131657.1, WP_084631362.1, WP_062137576.1, WP_062137552.1, WP_062137408.1, WP_062137549.1, WP_062137425.1, WP_062137533.1